Dopaminergic synapse - Desmodus rotundus (common vampire bat)
KEGG pathway dro04728
Organism: Desmodus rotundus (common vampire bat) (Eukaryotes > Animals > Mammals > Chiroptera)
Projected from a reference pathway through KEGG orthologs, so not all of it need apply to this organism.
Class: Organismal Systems > Nervous system

Dopamine (DA) is an important and prototypical slow neurotransmitter in the mammalian brain, where it controls a variety of functions including locomotor activity, motivation and reward, learning and memory, and endocrine regulation. Once released from presynaptic axonal terminals, DA interacts with at least five receptor subtypes in the central nervous system (CNS), which have been divided into two groups: the D1-like receptors (D1Rs), comprising D1 and D5 receptors, both positively coupled to adenylyl cyclase and cAMP production, and the D2-like receptors (D2Rs), comprising D2, D3, and D4 receptors, whose activation results in inhibition of adenylyl cyclase and suppression of cAMP production. In addition, D1Rs and D2Rs modulate intracellular Ca2+ levels and a number of Ca2+ -dependent intracellular signaling processes. Through diverse cAMP- and Ca2+-dependent and - independent mechanisms, DA influences neuronal activity, synaptic plasticity, and behavior. Presynaptically localized D2Rs regulate synthesis and release of DA as the main autoreceptor of the dopaminergic system.

Interactions and regulation (reference wiring, genes placed by orthology):
* Dopamine activates DRD2, DRD1, DRD5 and DRD3.
* DRD2 indirectly inhibits TH.
* DRD5 activates 112300359 [GNAQ] and GNAS/GNAL/112303827 [GNAS].
* GNAS/GNAL/112303827 [GNAS] activates ADCY5.
* ADCY5 activates 3',5'-Cyclic AMP.
* 3',5'-Cyclic AMP activates PRKACB/PRKACA.
* PRKACB/PRKACA activates CREB1 group (CREB1, ATF2, ATF4, CREB3, CREB3L1, CREB3L2, CREB3L3, CREB3L4, CREB5, ATF6B), PPP1R1B, CACNA1C/CACNA1D, GRIN2A/GRIN2B and GRIA1 group (GRIA1, GRIA2, GRIA3, GRIA4) by phosphorylation.
* PRKACB/PRKACA indirectly activates MAPK14 group (MAPK14, MAPK12, MAPK13, MAPK11, MAPK9, MAPK8, MAPK10).
* PRKACB/PRKACA inhibits 112322245 [SCN1A] by phosphorylation.
* MAPK14 group activates FOS.
* PPP1R1B inhibits PPP1CB/PPP1CA/PPP1CC.
* PPP1CB/PPP1CA/PPP1CC inhibits CACNA1C/CACNA1D, GRIN2A/GRIN2B and GRIA1 group by dephosphorylation.
* 112300359 [GNAQ] activates PLCB4 group (PLCB4, PLCB2, PLCB1, PLCB3).
* PLCB4 group activates D-myo-Inositol 1,4,5-trisphosphate and Diacylglycerol.
* D-myo-Inositol 1,4,5-trisphosphate activates ITPR1/ITPR2/ITPR3.
* Diacylglycerol activates PRKCA/PRKCB/PRKCG.
* PRKCA/PRKCB/PRKCG activates FOS.
* DRD1 activates 112300359 [GNAQ] and GNAS/GNAL/112303827 [GNAS].
* DRD1 binds CALY.
* DRD2 activates SLC6A3.
* DRD2 activates GNAI3 group (GNAI3, GNAI1, GNAI2, GNAO1, GNB1, GNB2, GNB3, GNB4, GNB5, GNG2, GNG3, GNG4, GNG5, GNG7, GNG8, GNG11, GNG14, GNG12, GNG13, GNGT1, GNGT2) and the complex of ARRB1/ARRB2 + PPP2CA group (PPP2CA, PPP2CB, PPP2R1B, PPP2R2A, PPP2R2B, PPP2R2D, PPP2R2C, PPP2R3A, PPP2R3B, PPP2R3C, PPP2R5C, PPP2R5E, PPP2R5A, PPP2R5B, PPP2R5D, 112303160 [PPP2R1]).
* GNAI3 group activates KCNJ3 group (KCNJ3, KCNJ6, KCNJ9, KCNJ5, 112322196 [KCNJ3]) and PLCB4 group.
* GNAI3 group inhibits CACNA1A/CACNA1B, 112322245 [SCN1A] and ADCY5.
* DRD3 activates GNAI3 group.
* Calcium cation activates CALML3 group (CALML3, CALML4, CALM1, CALM3, CALML6, CALM2, 112321120 [CALM], 112301078 [CALM]), PRKCA/PRKCB/PRKCG and CREB1 group.
* CALML3 group activates PPP3CB/PPP3CA/PPP3CC and CAMK2G group (CAMK2G, CAMK2B, CAMK2D, CAMK2A).
* PPP3CB/PPP3CA/PPP3CC inhibits PPP1R1B and CACNA1C/CACNA1D by dephosphorylation.
* PPP2CA group inhibits AKT1/AKT3/AKT2 by dephosphorylation.
* AKT1/AKT3/AKT2 inhibits GSK3A/GSK3B by phosphorylation.
* GSK3A/GSK3B indirectly inhibits GRIN2A/GRIN2B and the complex of KIF5B/KIF5A/KIF5C + GRIA1 group.
* GSK3A/GSK3B indirectly activates the complex of CLOCK + BMAL1.

Genes:
* TH (112317145): tyrosine 3-monooxygenase isoform X1 [K00501; EC 1.14.16.2]
* DDC (112307000): aromatic-L-amino-acid decarboxylase [K01593; EC 4.1.1.28, 4.1.1.105]
* SLC18A2 (112300293): synaptic vesicular amine transporter [K08155]
* SLC18A1 (112305205): chromaffin granule amine transporter isoform X1 [K08155]
* DRD1 (112319688): D(1A) dopamine receptor [K04144]
* DRD5 (112316912): D(1B) dopamine receptor [K05840]
* CALY (112300415): neuron-specific vesicular protein calcyon [K15493]
* 112300359: guanine nucleotide-binding protein G(q) subunit alpha [K04634]
* PLCB4 (112304122): 1-phosphatidylinositol 4,5-bisphosphate phosphodiesterase beta-4 isoform X1 [K05858; EC 3.1.4.11]
* PLCB2 (112311437): 1-phosphatidylinositol 4,5-bisphosphate phosphodiesterase beta-2 isoform X1 [K05858; EC 3.1.4.11]
* PLCB1 (112304255): 1-phosphatidylinositol 4,5-bisphosphate phosphodiesterase beta-1 isoform X1 [K05858; EC 3.1.4.11]
* PLCB3 (112317151): 1-phosphatidylinositol 4,5-bisphosphate phosphodiesterase beta-3 [K05858; EC 3.1.4.11]
* ITPR1 (112309625): inositol 1,4,5-trisphosphate receptor type 1 [K04958]
* ITPR2 (112318382): LOW QUALITY PROTEIN: inositol 1,4,5-trisphosphate receptor type 2 [K04959]
* ITPR3 (112302101): inositol 1,4,5-trisphosphate receptor type 3 [K04960]
* CALML3 (112322988): calmodulin-like protein 3 [K02183]
* CALML4 (112311702): LOW QUALITY PROTEIN: calmodulin-like protein 4 [K02183]
* CALM1 (112311250): calmodulin-1 [K02183]
* 112321120: calmodulin-like [K02183]
* CALM3 (112312926): calmodulin-3 [K02183]
* CALML6 (112299615): calmodulin-like protein 6 [K02183]
* 112301078: calmodulin-beta-like [K02183]
* CALM2 (112297939): calmodulin-2 [K02183]
* CAMK2G (112305463): calcium/calmodulin-dependent protein kinase type II subunit gamma [K04515; EC 2.7.11.17]
* CAMK2B (112306861): calcium/calmodulin-dependent protein kinase type II subunit beta isoform X1 [K04515; EC 2.7.11.17]
* CAMK2D (112312435): calcium/calmodulin-dependent protein kinase type II subunit delta isoform X1 [K04515; EC 2.7.11.17]
* CAMK2A (112319561): calcium/calmodulin-dependent protein kinase type II subunit alpha isoform X1 [K04515; EC 2.7.11.17]
* PPP3CB (112305449): serine/threonine-protein phosphatase 2B catalytic subunit beta isoform isoform X1 [K04348; EC 3.1.3.16]
* PPP3CA (112317863): serine/threonine-protein phosphatase 2B catalytic subunit alpha isoform [K04348; EC 3.1.3.16]
* PPP3CC (112305248): serine/threonine-protein phosphatase 2B catalytic subunit gamma isoform isoform X1 [K04348; EC 3.1.3.16]
* PRKCA (112316515): protein kinase C alpha type [K02677; EC 2.7.11.13]
* PRKCB (112304830): protein kinase C beta type [K19662; EC 2.7.11.13]
* PRKCG (112321262): protein kinase C gamma type [K19663; EC 2.7.11.13]
* FOS (112311412): proto-oncogene c-Fos [K04379]
* GNAS (112303826): guanine nucleotide-binding protein G(s) subunit alpha isoforms XLas isoform X1 [K04632]
* 112303827: neuroendocrine secretory protein 55-like [K04632]
* GNAL (112322569): guanine nucleotide-binding protein G(olf) subunit alpha isoform X1 [K04633]
* ADCY5 (112320488): adenylate cyclase type 5 [K08045; EC 4.6.1.1]
* PRKACB (112309395): cAMP-dependent protein kinase catalytic subunit beta [K04345; EC 2.7.11.11]
* PRKACA (112301523): cAMP-dependent protein kinase catalytic subunit alpha [K04345; EC 2.7.11.11]
* CREB1 (112307981): cyclic AMP-responsive element-binding protein 1 isoform X1 [K05870]
* ATF2 (112305718): cyclic AMP-dependent transcription factor ATF-2 isoform X1 [K04450]
* ATF4 (112321682): cyclic AMP-dependent transcription factor ATF-4 [K04374]
* CREB3 (112304550): cyclic AMP-responsive element-binding protein 3 isoform X1 [K09048]
* CREB3L1 (112303463): cyclic AMP-responsive element-binding protein 3-like protein 1 isoform X1 [K09048]
* CREB3L2 (112299769): cyclic AMP-responsive element-binding protein 3-like protein 2 isoform X1 [K09048]
* CREB3L3 (112312688): cyclic AMP-responsive element-binding protein 3-like protein 3 isoform X1 [K09048]
* CREB3L4 (112316383): cyclic AMP-responsive element-binding protein 3-like protein 4 isoform X1 [K09048]
* CREB5 (112306927): cyclic AMP-responsive element-binding protein 5 isoform X1 [K09047]
* ATF6B (112302085): cyclic AMP-dependent transcription factor ATF-6 beta isoform X1 [K09049]
* MAPK14 (112302047): mitogen-activated protein kinase 14 isoform X1 [K04441; EC 2.7.11.24]
* MAPK12 (112321896): mitogen-activated protein kinase 12 [K04441; EC 2.7.11.24]
* MAPK13 (112302140): mitogen-activated protein kinase 13 [K04441; EC 2.7.11.24]
* MAPK11 (112322057): mitogen-activated protein kinase 11-like [K04441; EC 2.7.11.24]
* MAPK9 (112296379): mitogen-activated protein kinase 9 isoform X1 [K04440; EC 2.7.11.24]
* MAPK8 (112305558): mitogen-activated protein kinase 8 isoform X1 [K04440; EC 2.7.11.24]
* MAPK10 (112317841): mitogen-activated protein kinase 10 isoform X1 [K04440; EC 2.7.11.24]
* PPP1R1B (112316334): protein phosphatase 1 regulatory subunit 1B isoform X1 [K15494]
* PPP1CB (112297802): serine/threonine-protein phosphatase PP1-beta catalytic subunit [K06269; EC 3.1.3.16]
* PPP1CA (112317227): serine/threonine-protein phosphatase PP1-alpha catalytic subunit [K06269; EC 3.1.3.16]
* PPP1CC (112310655): serine/threonine-protein phosphatase PP1-gamma catalytic subunit [K06269; EC 3.1.3.16]
* 112322245: sodium channel protein type 1 subunit alpha isoform X1 [K04833]
* CACNA1C (112309331): voltage-dependent L-type calcium channel subunit alpha-1C isoform X1 [K04850]
* CACNA1D (112301160): voltage-dependent L-type calcium channel subunit alpha-1D isoform X1 [K04851]
* CACNA1A (112301443): voltage-dependent P/Q-type calcium channel subunit alpha-1A [K04344]
* CACNA1B (112306604): voltage-dependent N-type calcium channel subunit alpha-1B [K04849]
* 112322196: G protein-activated inward rectifier potassium channel 1-like [K04997]
* KCNJ3 (112322197): G protein-activated inward rectifier potassium channel 1 [K04997]
* KCNJ6 (112308814): G protein-activated inward rectifier potassium channel 2 [K05000]
* KCNJ9 (112317723): G protein-activated inward rectifier potassium channel 3 [K05002]
* KCNJ5 (112301883): G protein-activated inward rectifier potassium channel 4 [K04999]
* DRD3 (112320584): D(3) dopamine receptor isoform X1 [K04146]
* GNAI3 (112313520): guanine nucleotide-binding protein G(k) subunit alpha [K04630]
* GNAI1 (112303430): guanine nucleotide-binding protein G(i) subunit alpha-1 [K04630]
* GNAI2 (112309828): guanine nucleotide-binding protein G(i) subunit alpha-2 [K04630]
* GNAO1 (112296672): guanine nucleotide-binding protein G(o) subunit alpha isoform X1 [K04534]
* GNB1 (112299038): guanine nucleotide-binding protein G(I)/G(S)/G(T) subunit beta-1 isoform X1 [K04536]
* GNB2 (112314848): guanine nucleotide-binding protein G(I)/G(S)/G(T) subunit beta-2 [K04537]
* GNB3 (112321762): guanine nucleotide-binding protein G(I)/G(S)/G(T) subunit beta-3 isoform X1 [K07825]
* GNB4 (112307690): guanine nucleotide-binding protein subunit beta-4 [K04538]
* GNB5 (112311263): guanine nucleotide-binding protein subunit beta-5 isoform X1 [K04539]
* GNG2 (112311848): guanine nucleotide-binding protein G(I)/G(S)/G(O) subunit gamma-2 [K07826]
* GNG3 (112317210): guanine nucleotide-binding protein G(I)/G(S)/G(O) subunit gamma-3 [K04540]
* GNG4 (112306067): guanine nucleotide-binding protein G(I)/G(S)/G(O) subunit gamma-4 [K04541]
* GNG5 (112309348): guanine nucleotide-binding protein G(I)/G(S)/G(O) subunit gamma-5 [K04542]
* GNG7 (112312610): guanine nucleotide-binding protein G(I)/G(S)/G(O) subunit gamma-7 [K04543]
* GNG8 (112312956): guanine nucleotide-binding protein G(I)/G(S)/G(O) subunit gamma-8 [K04544]
* GNG11 (112319855): guanine nucleotide-binding protein G(I)/G(S)/G(O) subunit gamma-11 [K04546]
* GNG14 (112301587): LOW QUALITY PROTEIN: putative guanine nucleotide-binding protein G(I)/G(S)/G(O) subunit gamma-14 [K04347]
* GNG12 (112309207): guanine nucleotide-binding protein G(I)/G(S)/G(O) subunit gamma-12 [K04347]
* GNG13 (112298501): guanine nucleotide-binding protein G(I)/G(S)/G(O) subunit gamma-13 [K04547]
* GNGT1 (112319891): guanine nucleotide-binding protein G(T) subunit gamma-T1 [K04548]
* GNGT2 (112316579): guanine nucleotide-binding protein G(I)/G(S)/G(O) subunit gamma-T2 [K04549]
* DRD2 (112314328): D(2) dopamine receptor isoform X1 [K04145]
* ARRB1 (112315831): beta-arrestin-1 [K04439]
* ARRB2 (112308595): beta-arrestin-2 isoform X1 [K04439]
* PPP2CA (112318081): serine/threonine-protein phosphatase 2A catalytic subunit alpha isoform [K04382; EC 3.1.3.16]
* PPP2CB (112306709): serine/threonine-protein phosphatase 2A catalytic subunit beta isoform [K04382; EC 3.1.3.16]
* 112303160: serine/threonine-protein phosphatase 2A 65 kDa regulatory subunit A alpha isoform-like [K03456]
* PPP2R1B (112314247): serine/threonine-protein phosphatase 2A 65 kDa regulatory subunit A beta isoform [K03456]
* PPP2R2A (112305238): serine/threonine-protein phosphatase 2A 55 kDa regulatory subunit B alpha isoform isoform X1 [K04354]
* PPP2R2B (112319536): serine/threonine-protein phosphatase 2A 55 kDa regulatory subunit B beta isoform isoform X1 [K04354]
* PPP2R2D (112300238): serine/threonine-protein phosphatase 2A 55 kDa regulatory subunit B delta isoform isoform X1 [K04354]
* PPP2R2C (112316681): protein phosphatase 2, regulatory subunit B, gamma [K04354]
* PPP2R3A (112309842): serine/threonine-protein phosphatase 2A regulatory subunit B'' subunit alpha [K11583]
* PPP2R3B (112313320): serine/threonine-protein phosphatase 2A regulatory subunit B'' subunit beta [K11583]
* PPP2R3C (112296522): serine/threonine-protein phosphatase 2A regulatory subunit B'' subunit gamma isoform X1 [K11583]
* PPP2R5C (112311482): serine/threonine-protein phosphatase 2A 56 kDa regulatory subunit gamma isoform isoform X1 [K11584]
* PPP2R5E (112311490): serine/threonine-protein phosphatase 2A 56 kDa regulatory subunit epsilon isoform [K11584]
* PPP2R5A (112297593): serine/threonine-protein phosphatase 2A 56 kDa regulatory subunit alpha isoform [K11584]
* PPP2R5B (112317077): serine/threonine-protein phosphatase 2A 56 kDa regulatory subunit beta isoform [K11584]
* PPP2R5D (112302106): serine/threonine-protein phosphatase 2A 56 kDa regulatory subunit delta isoform [K11584]
* AKT1 (112311458): RAC-alpha serine/threonine-protein kinase isoform X1 [K04456; EC 2.7.11.1]
* AKT3 (112318919): RAC-gamma serine/threonine-protein kinase [K04456; EC 2.7.11.1]
* AKT2 (112320130): RAC-beta serine/threonine-protein kinase [K04456; EC 2.7.11.1]
* GSK3A (112320087): glycogen synthase kinase-3 alpha [K08822; EC 2.7.11.26]
* GSK3B (112320540): glycogen synthase kinase-3 beta isoform X1 [K03083; EC 2.7.11.26]
* GRIN2A (112314932): glutamate receptor ionotropic, NMDA 2A isoform X1 [K05209]
* GRIN2B (112318404): glutamate receptor ionotropic, NMDA 2B [K05210]
* GRIA1 (112319547): glutamate receptor 1 isoform X1 [K05197]
* GRIA2 (112312372): glutamate receptor 2 isoform X1 [K05198]
* GRIA3 (112310477): glutamate receptor 3 isoform X1 [K05199]
* GRIA4 (112314285): glutamate receptor 4 isoform X1 [K05200]
* KIF5B (112317665): kinesin-1 heavy chain [K10396; EC 5.6.1.3]
* KIF5A (112319077): kinesin heavy chain isoform X1 [K10396; EC 5.6.1.3]
* KIF5C (112313129): kinesin heavy chain [K10396; EC 5.6.1.3]
* CLOCK (112322438): circadian locomoter output cycles protein kaput [K02223; EC 2.3.1.48]
* BMAL1 (112303396): aryl hydrocarbon receptor nuclear translocator-like protein 1 isoform X1 [K02296]
* SLC6A3 (112320941): sodium-dependent dopamine transporter [K05036]
* MAOA (112322414): amine oxidase [flavin-containing] A-like [K00274; EC 1.4.3.4]
* MAOB (112322431): amine oxidase [flavin-containing] B [K00274; EC 1.4.3.4]
* COMT (112301913): catechol O-methyltransferase isoform X1 [K00545; EC 2.1.1.6]
* 112315983: transmembrane O-methyltransferase [K00545; EC 2.1.1.6]

Compounds on the reference map, across all species:
Calcium cation; L-Tyrosine; Diacylglycerol; Potassium cation; 3,4-Dihydroxy-L-phenylalanine; 3',5'-Cyclic AMP; 3,4-Dihydroxyphenylacetate; D-myo-Inositol 1,4,5-trisphosphate; Sodium cation; Dopamine; Homovanillate; 3-Methoxytyramine

Related pathways:
* Tyrosine metabolism; Calcium signaling pathway; Synaptic vesicle cycle; Glutamatergic synapse; Parkinson disease
